Organism: Gluconacetobacter azotocaptans. Proteins placed by automatic annotation (unreviewed entries).

Sub-pathway: 2-amino-4-hydroxy-6-hydroxymethyl-7,8-dihydropteridine diphosphate from 7,8-dihydroneopterin triphosphate
Step 3 of 4: dihydroneopterin aldolase (EC 4.1.2.25). Genes: folB (HLH34_08650, A0A7W4JSE1)
  7,8-dihydroneopterin = 6-hydroxymethyl-7,8-dihydropterin + glycolaldehyde [RHEA:10540]

Not placed at a step:
Other members. Genes: folK (HLH34_06900, A0A7W4JRQ5)

Pathway: tetrahydrofolate biosynthesis (cofactor biosynthesis) in Gluconacetobacter azotocaptans.
